EMBL GEMs Desulfotomaculum arcticum DSM 17038: Cofactor and Prosthetic Group Biosynthesis
Organism: Desulfotomaculum arcticum DSM 17038
112 reactions and 95 genes.
The model file names no subsystems; reactions are grouped by the subsystem or pathway that their identifiers have in BiGG, VMH, KEGG or MetaCyc, so a group may be only a fragment of its pathway.

- Apoprotein + Coenzyme A -> Acyl carrier protein + H+ + Adenosine 3',5'-bisphosphate in the cytosol. Acyl-carrier protein synthase (EC 2.7.8.7), encoded by WP_092468428.1.
- Chorismate + L-Glutamine -> 4-amino-4-deoxychorismate + L-Glutamate in the cytosol. 4-amino-4-deoxychorismate synthase (EC 2.6.1.85), no gene assigned.
- 4-amino-4-deoxychorismate -> 4-Aminobenzoate + H+ + Pyruvate in the cytosol. 4-aminobenzoate synthase (EC 4.1.3.38), encoded by WP_092473947.1 or WP_092475643.1.
- 4-Aminobenzoate + 6-hydroxymethyl-dihydropterin pyrophosphate -> Dihydropteroate + Diphosphate in the cytosol. Dihydropteroate synthase (EC 2.5.1.15), encoded by WP_092472675.1.
- ATP + Dihydropteroate + L-Glutamate -> ADP + 7,8-Dihydrofolate + H+ + Phosphate in the cytosol. Dihydrofolate synthase (EC 6.3.2.17), encoded by WP_092471822.1 or WP_092472675.1.
- 7,8-Dihydrofolate + H+ + Nicotinamide adenine dinucleotide phosphate - reduced <-> Nicotinamide adenine dinucleotide phosphate + 5,6,7,8-Tetrahydrofolate in the cytosol. Dihydrofolate reductase (EC 1.5.1.3), no gene assigned.
- Glyceraldehyde 3-phosphate + H+ + Pyruvate -> CO2 + 1-deoxy-D-xylulose 5-phosphate in the cytosol. 1-deoxy-D-xylulose 5-phosphate synthase (EC 2.2.1.7), encoded by WP_092467611.1.
- 1-deoxy-D-xylulose 5-phosphate + H+ + Nicotinamide adenine dinucleotide phosphate - reduced -> 2-C-methyl-D-erythritol 4-phosphate + Nicotinamide adenine dinucleotide phosphate in the cytosol. 1-deoxy-D-xylulose reductoisomerase (EC 1.1.1.267), encoded by WP_092470876.1.
- 2-C-methyl-D-erythritol 4-phosphate + CTP + H+ -> 4-(cytidine 5'-diphospho)-2-C-methyl-D-erythritol + Diphosphate in the cytosol. 2-C-methyl-D-erythritol 4-phosphate cytidylyltransferase (EC 2.7.7.60), encoded by WP_092472438.1.
- 4-(cytidine 5'-diphospho)-2-C-methyl-D-erythritol + ATP -> 2-phospho-4-(cytidine 5'-diphospho)-2-C-methyl-D-erythritol + ADP + H+ in the cytosol. 4-(cytidine 5'-diphospho)-2-C-methyl-D-erythritol kinase (EC 2.7.1.148), encoded by WP_092472591.1.
- 2-phospho-4-(cytidine 5'-diphospho)-2-C-methyl-D-erythritol -> 2-C-methyl-D-erythritol 2,4-cyclodiphosphate + CMP in the cytosol. 2-C-methyl-D-erythritol 2,4-cyclodiphosphate synthase (EC 4.6.1.12), encoded by WP_092472439.1.
- 2-C-methyl-D-erythritol 2,4-cyclodiphosphate + Nicotinamide adenine dinucleotide - reduced -> 1-hydroxy-2-methyl-2-(E)-butenyl 4-diphosphate + H2O + Nicotinamide adenine dinucleotide in the cytosol. 2C-methyl-D-erythritol 2,4 cyclodiphosphate dehydratase, encoded by WP_092470873.1.
- H+ + 1-hydroxy-2-methyl-2-(E)-butenyl 4-diphosphate + Nicotinamide adenine dinucleotide - reduced -> Dimethylallyl diphosphate + H2O + Nicotinamide adenine dinucleotide in the cytosol. 1-hydroxy-2-methyl-2-(E)-butenyl 4-diphosphate reductase (dmpp) (EC 1.17.1.2), encoded by WP_092468394.1.
- Dimethylallyl diphosphate + Isopentenyl diphosphate -> Geranyl diphosphate + Diphosphate in the cytosol. Dimethylallyltranstransferase (EC 2.5.1.1), encoded by WP_092467607.1.
- Geranyl diphosphate + Isopentenyl diphosphate -> Farnesyl diphosphate + Diphosphate in the cytosol. Geranyltranstransferase (EC 2.5.1.10), encoded by WP_092467607.1 or WP_092471600.1.
- Farnesyl diphosphate + H2O + Protoheme -> Heme O + Diphosphate in the cytosol. Heme O synthase (EC 2.5.1.-), encoded by WP_092475211.1.
- Farnesyl diphosphate + 5 Isopentenyl diphosphate -> All-trans-Octaprenyl diphosphate + 5 Diphosphate in the cytosol. Octaprenyl pyrophosphate synthase (EC 2.5.1.90), encoded by WP_092468253.1.
- 1,4-Dihydroxy-2-naphthoate + All-trans-Octaprenyl diphosphate -> 2-Demethylmenaquinone 8 + CO2 + H+ + Diphosphate in the cytosol. 1,4-dihydroxy-2-naphthoate octaprenyltransferase, no gene assigned.
- 2-Demethylmenaquinone 8 + S-Adenosyl-L-methionine -> S-Adenosyl-L-homocysteine + H+ + Menaquinone 8 in the cytosol. S-adenosylmethione:2-demethylmenaquinone methyltransferase, encoded by WP_092474512.1.
- L-Aspartate + Menaquinone 8 -> H+ + Iminoaspartate + Menaquinol 8 in the cytosol. L-aspartate oxidase, encoded by WP_092470267.1 or WP_092472093.1.
- Dihydroxyacetone phosphate + Iminoaspartate -> 2 H2O + Phosphate + Quinolinate in the cytosol. Quinolinate synthase (EC 2.5.1.72), encoded by WP_092472091.1.
- 2 H+ + 5-Phospho-alpha-D-ribose 1-diphosphate + Quinolinate -> CO2 + Nicotinate D-ribonucleotide + Diphosphate in the cytosol. Nicotinate-nucleotide diphosphorylase (carboxylating) (EC 2.4.2.19), encoded by WP_092472092.1 or WP_092473467.1.
- Farnesyl diphosphate + 8 Isopentenyl diphosphate -> 8 Diphosphate + Undecaprenyl diphosphate in the cytosol. Undecaprenyl diphosphate synthase (EC 2.5.1, 2.5.1.31, 2.5.1.), encoded by WP_092470882.1 or WP_092471600.1 or WP_092472523.1.
- Isopentenyl diphosphate <-> Dimethylallyl diphosphate in the cytosol. Isopentenyl-diphosphate D-isomerase (EC 5.3.3.2), encoded by WP_092475933.1.
- H+ + 1-hydroxy-2-methyl-2-(E)-butenyl 4-diphosphate + Nicotinamide adenine dinucleotide - reduced -> H2O + Isopentenyl diphosphate + Nicotinamide adenine dinucleotide in the cytosol. 1-hydroxy-2-methyl-2-(E)-butenyl 4-diphosphate reductase (ipdp) (EC 1.17.1.2), encoded by WP_092468394.1.
- ATP + L-Cysteine + 1-deoxy-D-xylulose 5-phosphate + L-Tyrosine -> 4-Methyl-5-(2-phosphoethyl)-thiazole + L-Alanine + AMP + CO2 + H+ + H2O + Diphosphate + 4-Hydroxy-benzyl alcohol in the cytosol. Thiazole phosphate synthesis, encoded by WP_092470446.1 or WP_092470448.1 or WP_092471628.1 or (WP_092471389.1 and WP_092475872.1).
- 2-Methyl-4-amino-5-hydroxymethylpyrimidine diphosphate + 4-Methyl-5-(2-phosphoethyl)-thiazole + H+ -> Diphosphate + Thiamin monophosphate in the cytosol. Thiamine-phosphate diphosphorylase (EC 2.5.1.3), encoded by WP_092469415.1 or WP_092470452.1.
- ATP + Thiamin monophosphate -> ADP + Thiamine diphosphate in the cytosol. Thiamine-phosphate kinase (EC 2.7.4.16), no gene assigned.
- ATP + Dehydroglycine + 1-deoxy-D-xylulose 5-phosphate + H+ + IscS with bound sulfur + Nicotinamide adenine dinucleotide phosphate - reduced -> 4-Methyl-5-(2-phosphoethyl)-thiazole + AMP + CO2 + 2 H2O + IscS sulfur acceptor protein + Nicotinamide adenine dinucleotide phosphate + Diphosphate in the cytosol. Thiazole phosphate synthesis, no gene assigned.
- L-Cysteine + IscS sulfur acceptor protein -> L-Alanine + IscS with bound sulfur in the cytosol. ISC Cysteine desulfuration, encoded by WP_092471388.1 or WP_092475884.1.
- [2Fe-1S] desulfurated iron-sulfur cluster + IscS with bound sulfur + IscU scaffold protein -> 4 H+ + IscS sulfur acceptor protein + IscU with bound [2Fe-2S] cluster in the cytosol. ISC [2Fe-2S] regeneration, encoded by (WP_092471388.1 and WP_092475887.1) or (WP_092475884.1 and WP_092475887.1).
- Flavin adenine dinucleotide reduced + 2 Fe2+ + 2 IscS with bound sulfur + IscU with bound [2Fe-2S] cluster -> Flavin adenine dinucleotide oxidized + 6 H+ + 2 IscS sulfur acceptor protein + IscU with two bound [2Fe-2S] clusters in the cytosol. ISC [2Fe-2S] Synthesis II, encoded by WP_092475884.1 and WP_092475887.1.
- Flavin adenine dinucleotide reduced + 2 H+ + IscU with two bound [2Fe-2S] clusters -> Flavin adenine dinucleotide oxidized + IscU with bound [4Fe-4S] cluster in the cytosol. ISC [4Fe-4S] Reduction, encoded by WP_092475887.1 or (WP_092475884.1 and WP_092475887.1).
- 4 H+ + IscU with bound [4Fe-4S] cluster -> [4Fe-4S] iron-sulfur cluster + IscU scaffold protein in the cytosol. ISC [4Fe-4S] Transfer, encoded by WP_092475884.1 and WP_092475887.1.
- [4Fe-4S] iron-sulfur cluster + 2 S-Adenosyl-L-methionine + H+ + Nicotinamide adenine dinucleotide + Octanoate (protein bound) -> [2Fe-2S] iron-sulfur cluster + 2 5'-Deoxyadenosine + 2 Fe2+ + Lipoate (protein bound) + 2 L-Methionine + Nicotinamide adenine dinucleotide - reduced in the cytosol. Lipoate synthase, encoded by WP_092471956.1.
- [2Fe-2S] iron-sulfur cluster + S-Adenosyl-L-methionine + Dethiobiotin -> [2Fe-1S] desulfurated iron-sulfur cluster + Biotin + 5'-Deoxyadenosine + H+ + L-Methionine in the cytosol. Biotin synthase, encoded by WP_092472485.1.
- Dethiobiotin + 2 Sulfur <-> Biotin + Hydrogen sulfide in the cytosol. Biotin synthase (EC 2.8.1.6), encoded by WP_092471761.1.
- 5'-Deoxyadenosine + H2O -> 5'-deoxyribose + Adenine in the cytosol. 5'-deoxyadenosine nuclosidase, no gene assigned.
- Fe2+ + Protoporphyrin -> 2 H+ + Protoheme in the cytosol. Ferrochelatase (EC 4.99.1.1), no gene assigned.
- Fe2+ + Sirohydrochlorin -> 3 H+ + Siroheme in the cytosol. Sirohydrochlorin ferrochelatase (EC 4.99.1.4), encoded by WP_092468331.1.
- 4 H+ + IscU with bound [2Fe-2S] cluster -> [2Fe-2S] iron-sulfur cluster + IscU scaffold protein in the cytosol. ISC [2Fe-2S] Transfer, encoded by WP_092475884.1 and WP_092475887.1.
- IscS with bound sulfur + MoaD Protein with bound AMP + Nicotinamide adenine dinucleotide - reduced -> AMP + IscS sulfur acceptor protein + MoaD Protein with thiocarboxylate + Nicotinamide adenine dinucleotide in the cytosol. MoaD sulfuration (nadh, assumed), encoded by WP_092473666.1 and WP_092475884.1.
- Cyclic pyranopterin monophosphate + Cu2+ + 2 MoaD Protein with thiocarboxylate -> 5 H+ + 2 MoaD Protein with carboxylate + Molybdopterin in the cytosol. Molybdopterin synthase, encoded by WP_092473658.1 and WP_092473666.1.
- ATP + H+ + MoaD Protein with carboxylate -> MoaD Protein with bound AMP + Diphosphate in the cytosol. Molybdopterin synthase sulfurylase, encoded by WP_092475872.1.
- ATP + H+ + Molybdopterin -> Adenylated molybdopterin + Diphosphate in the cytosol. Molybdopterin adenylyltransferase (EC 2.7.7.75), encoded by WP_092475031.1.
- Molybdenum cofactor + Adenylated molybdopterin -> AMP + Bis-molybdenum cofactor + Cu2+ in the cytosol. Bis-molybdenum cofactor synthase, encoded by WP_092469315.1 or WP_092475040.1.
- Bis-molybdenum cofactor + GTP + H+ -> Bis-molybdopterin mono-guanine dinucleotide + Diphosphate in the cytosol. Bis-molybdopterin guanine dinucleotide synthase (single GDP), encoded by WP_092475670.1.
- Bis-molybdopterin mono-guanine dinucleotide + GTP + H+ -> Bis-molybdopterin guanine dinucleotide + Diphosphate in the cytosol. Bis-molybdopterin guanine dinucleotide synthase, encoded by WP_092475670.1.
- 2 H+ + Molybdate + Adenylated molybdopterin -> AMP + Cu2+ + H2O + Molybdenum cofactor in the cytosol. Molybdenum cofactor synthase, encoded by WP_092469315.1 or WP_092475040.1.
- ATP + L-Glutamate + TRNA (Glu) -> AMP + L-Glutamyl-tRNA(Glu) + Diphosphate in the cytosol. Glutamyl-tRNA synthetase (EC 6.1.1.24), encoded by WP_092472501.1.
- L-Glutamyl-tRNA(Glu) + H+ + Nicotinamide adenine dinucleotide phosphate - reduced -> L-Glutamate 1-semialdehyde + Nicotinamide adenine dinucleotide phosphate + TRNA (Glu) in the cytosol. Glutamyl-tRNA reductase (EC 1.2.1.70), encoded by WP_092468333.1.
- L-Glutamate 1-semialdehyde <-> 5-Amino-4-oxopentanoate in the cytosol. Glutamate-1-semialdehyde aminotransferase (EC 5.4.3.8), encoded by WP_092468347.1 or WP_092471678.1.
- 2 5-Amino-4-oxopentanoate -> H+ + 2 H2O + Porphobilinogen in the cytosol. Porphobilinogen synthase (EC 4.2.1.24), encoded by WP_092468339.1.
- H2O + 4 Porphobilinogen -> Hydroxymethylbilane + 4 Ammonium in the cytosol. Hydroxymethylbilane synthase (EC 4.3.1.8), encoded by WP_092468335.1.
- Hydroxymethylbilane -> H2O + Uroporphyrinogen III in the cytosol. Uroporphyrinogen-III synthase (EC 4.2.1.75), encoded by WP_092468440.1.
- 2 S-Adenosyl-L-methionine + Uroporphyrinogen III -> 2 S-Adenosyl-L-homocysteine + Dihydrosirohydrochlorin + H+ in the cytosol. Uroporphyrinogen methyltransferase (EC 2.1.1.107), encoded by WP_092468440.1.
- Dihydrosirohydrochlorin + Nicotinamide adenine dinucleotide -> H+ + Nicotinamide adenine dinucleotide - reduced + Sirohydrochlorin in the cytosol. Sirohydrochlorin dehydrogenase (NAD) (EC 1.3.1.76), encoded by WP_092468331.1.
- 4 H+ + Uroporphyrinogen III -> 4 CO2 + Coproporphyrinogen III in the cytosol. Uroporphyrinogen decarboxylase (uroporphyrinogen III) (EC 4.1.1.37), no gene assigned.
- Coproporphyrinogen III + 2 H+ + O2 -> 2 CO2 + 2 H2O + Protoporphyrinogen IX in the cytosol. Coproporphyrinogen oxidase (O2 required) (EC 1.3.3.3), encoded by WP_092473638.1.
- 1.5 O2 + Protoporphyrinogen IX -> 3 H2O + Protoporphyrin in the cytosol. Protoporphyrinogen oxidase (aerobic) (EC 1.3.3.4), encoded by WP_092472152.1.
- 2-Demethylmenaquinol 8 + S-Adenosyl-L-methionine -> S-Adenosyl-L-homocysteine + H+ + Menaquinol 8 in the cytosol. S-adenosylmethione:2-demthylmenaquinole methyltransferase (menaquinone 8) (EC 2.1.1.163), encoded by WP_092469889.1 or WP_092474512.1.
- 5-amino-1-(5-phospho-D-ribosyl)imidazole + H2O + Nicotinamide adenine dinucleotide -> 4-Amino-2-methyl-5-phosphomethylpyrimidine + 2 Formate + 3 H+ + Nicotinamide adenine dinucleotide - reduced in the cytosol. 4-amino-2-methyl-5-phosphomethylpyrimidine synthetase, encoded by WP_092473852.1.
- 4-Amino-2-methyl-5-phosphomethylpyrimidine + ATP -> 2-Methyl-4-amino-5-hydroxymethylpyrimidine diphosphate + ADP in the cytosol. Phosphomethylpyrimidine kinase (EC 2.7.4.7), encoded by WP_092469413.1.
- 2-Methyl-4-amino-5-hydroxymethylpyrimidine diphosphate + H2O -> 4-Amino-2-methyl-5-phosphomethylpyrimidine + H+ + Phosphate in the cytosol. 2-Methyl-4-amino-5-hydroxymethylpyrimidine diphosphatase, encoded by WP_092471385.1.
- L-Aspartate + H+ -> Beta-Alanine + CO2 in the cytosol. Aspartate 1-decarboxylase (EC 4.1.1.15), encoded by WP_092473363.1.
- Beta-Alanine + ATP + (R)-Pantoate -> AMP + H+ + (R)-Pantothenate + Diphosphate in the cytosol. Pantothenate synthase (EC 6.3.2.1), encoded by WP_092473361.1.
- ATP + (R)-Pantothenate -> D-4'-Phosphopantothenate + ADP + H+ in the cytosol. Pantothenate kinase (EC 2.7.1.33), encoded by WP_092473369.1.
- D-4'-Phosphopantothenate + CTP + L-Cysteine -> N-((R)-4-Phosphopantothenoyl)-L-cysteine + CMP + H+ + Diphosphate in the cytosol. Phosphopantothenate-cysteine ligase (EC 6.3.2.5), encoded by WP_092470100.1.
- N-((R)-4-Phosphopantothenoyl)-L-cysteine + H+ -> CO2 + Pantetheine 4'-phosphate in the cytosol. Phosphopantothenoylcysteine decarboxylase (EC 4.1.1.36), encoded by WP_092470100.1.
- ATP + H+ + Pantetheine 4'-phosphate -> Dephospho-CoA + Diphosphate in the cytosol. Pantetheine-phosphate adenylyltransferase (EC 2.7.7.3), encoded by WP_092470283.1.
- ATP + Dephospho-CoA -> ADP + Coenzyme A + H+ in the cytosol. Dephospho-CoA kinase (EC 2.7.1.24), encoded by WP_092475621.1.
- L-Aspartate + Ubiquinone-8 -> H+ + Iminoaspartate + Ubiquinol-8 in the cytosol. L-aspartate oxidase, encoded by WP_092470267.1 or WP_092472093.1.
- L-Aspartate + Fumarate -> H+ + Iminoaspartate + Succinate in the cytosol. L-aspartate oxidase (EC 1.5.99), encoded by WP_092470267.1 or WP_092472093.1.
- L-Aspartate + O2 -> H+ + Hydrogen peroxide + Iminoaspartate in the cytosol. L-aspartate oxidase (EC 1.4.3.16), encoded by WP_092470267.1 or WP_092472093.1.
- GTP + H2O -> Cyclic pyranopterin monophosphate + Diphosphate in the cytosol. Cyclic pyranopterin monophosphate synthase (EC 4.1.99.18), encoded by (WP_092468337.1 and WP_092473660.1) or (WP_092473660.1 and WP_092473662.1).
- D-Ribulose 5-phosphate -> 3,4-dihydroxy-2-butanone 4-phosphate + Formate + H+ in the cytosol. 3,4-Dihydroxy-2-butanone-4-phosphate synthase (EC 4.1.99.12), encoded by WP_092470167.1 or WP_092471465.1.
- 4-(1-D-Ribitylamino)-5-aminouracil + 3,4-dihydroxy-2-butanone 4-phosphate -> 6,7-Dimethyl-8-(1-D-ribityl)lumazine + 2 H2O + Phosphate in the cytosol. Riboflavin synthase (EC 2.5.1.78), encoded by WP_092470169.1 or (WP_092470165.1 and WP_092470169.1).
- 2 6,7-Dimethyl-8-(1-D-ribityl)lumazine -> 4-(1-D-Ribitylamino)-5-aminouracil + Riboflavin in the cytosol. Riboflavin synthase (EC 2.5.1.9), encoded by WP_092470165.1 or (WP_092470165.1 and WP_092470169.1).
- ATP + Riboflavin -> ADP + FMN + H+ in the cytosol. Riboflavin kinase (EC 2.7.1.26), encoded by WP_092470853.1.
- ATP + FMN + H+ -> Flavin adenine dinucleotide oxidized + Diphosphate in the cytosol. FMN adenylyltransferase (EC 2.7.7.2), encoded by WP_092470853.1.
- FMN + H+ + Nicotinamide adenine dinucleotide - reduced -> Reduced FMN + Nicotinamide adenine dinucleotide in the cytosol. FMN reductase (EC 1.5.1.42), encoded by WP_092470004.1.
- ATP + GDP -> AMP + H+ + Guanosine 3',5'-bis(diphosphate) in the cytosol. GDP diphosphokinase (EC 2.7.6.5), encoded by WP_092475851.1.
- H2O + Guanosine 3',5'-bis(diphosphate) -> GDP + Diphosphate in the cytosol. Guanosine-3',5'-bis(diphosphate) 3'-diphosphatase (EC 3.1.7.2), no gene assigned.
- Oxidized glutathione + H+ + Nicotinamide adenine dinucleotide phosphate - reduced <-> 2 Reduced glutathione + Nicotinamide adenine dinucleotide phosphate in the cytosol. Glutathione oxidoreductase (EC 1.8.1.7), no gene assigned.
- GTP + H2O -> 2-Amino-4-hydroxy-6-(erythro-1,2,3-trihydroxypropyl)dihydropteridine triphosphate + Formate + H+ in the cytosol. GTP cyclohydrolase I (EC 3.5.4.16), encoded by WP_092470587.1.
- 2-Amino-4-hydroxy-6-(erythro-1,2,3-trihydroxypropyl)dihydropteridine triphosphate + H2O -> Dihydroneopterin monophosphate + H+ + Diphosphate in the cytosol. Dihydroneopterin triphosphate pyrophosphatase (EC 3.6.1.67), encoded by WP_092468127.1 or WP_092468546.1 or WP_092474471.1.
- Dihydroneopterin monophosphate + H2O -> Dihydroneopterin + Phosphate in the cytosol. Dihydroneopterin monophosphate dephosphorylase (EC 3.6.1.-), encoded by WP_092468546.1 or WP_092469832.1 or WP_092474471.1.
- Dihydroneopterin <-> 6-hydroxymethyl dihydropterin + Glycolaldehyde in the cytosol. Dihydroneopterin aldolase reversible (EC 4.1.2.25), encoded by WP_092472304.1 or WP_092472738.1.
- 6-hydroxymethyl dihydropterin + ATP -> 6-hydroxymethyl-dihydropterin pyrophosphate + AMP + H+ in the cytosol. 6-hydroxymethyl-dihydropterin pyrophosphokinase (EC 2.7.6.3), encoded by WP_092472677.1.
- GTP + 3 H2O -> 2,5-Diamino-6-(ribosylamino)-4-(3H)-pyrimidinone 5'-phosphate + Formate + 2 H+ + Diphosphate in the cytosol. GTP cyclohydrolase II (25drapp) (EC 3.5.4.25), encoded by WP_092470167.1.
- 2,5-Diamino-6-(ribosylamino)-4-(3H)-pyrimidinone 5'-phosphate + H+ + H2O -> 5-Amino-6-(5'-phosphoribosylamino)uracil + Ammonium in the cytosol. Diaminohydroxyphosphoribosylaminopryrimidine deaminase (25drapp) (EC 3.5.4.26), encoded by WP_092470492.1.
- 5-Amino-6-(5'-phosphoribosylamino)uracil + H+ + Nicotinamide adenine dinucleotide phosphate - reduced -> 5-Amino-6-(5'-phosphoribitylamino)uracil + Nicotinamide adenine dinucleotide phosphate in the cytosol. 5-amino-6-(5-phosphoribosylamino)uracil reductase (EC 1.1.1.193), encoded by WP_092470492.1.
- 5-Amino-6-(5'-phosphoribitylamino)uracil + H2O -> 4-(1-D-Ribitylamino)-5-aminouracil + Phosphate in the cytosol. Pyrimidine phosphatase (EC 3.1.3.-), no gene assigned.
- ATP + GTP -> AMP + Guanosine 3'-diphosphate 5'-triphosphate + H+ in the cytosol. GTP diphosphokinase (EC 2.7.6.5), encoded by WP_092475851.1.
- Guanosine 3'-diphosphate 5'-triphosphate + H2O -> GTP + Diphosphate in the cytosol. Guanosine 3'-diphosphate 5'-triphosphate 3'-diphosphatase (EC 3.1.7.2), no gene assigned.
- 4-Amino-5-hydroxymethyl-2-methylpyrimidine + ATP -> 4-Amino-2-methyl-5-phosphomethylpyrimidine + ADP + H+ in the cytosol. Hydroxymethylpyrimidine kinase (ATP) (EC 2.7.1.49), encoded by WP_092469413.1.
- ATP + Lipoate -> Lipoyl-AMP + Diphosphate in the cytosol. Lipoate-ATP adenylate transferase (EC 2.7.7.63), encoded by WP_092474107.1.
- Lipoyl-AMP -> AMP + Lipoate (protein bound) in the cytosol. Lipoyl-adenylate protein ligase, encoded by WP_092474107.1.
- 3-Methyl-2-oxobutanoate + H2O + 5,10-Methylenetetrahydrofolate -> 2-Dehydropantoate + 5,6,7,8-Tetrahydrofolate in the cytosol. 3-methyl-2-oxobutanoate hydroxymethyltransferase (EC 2.1.2.11), encoded by WP_092473359.1.
- 2-Dehydropantoate + H+ + Nicotinamide adenine dinucleotide phosphate - reduced -> Nicotinamide adenine dinucleotide phosphate + (R)-Pantoate in the cytosol. 2-dehydropantoate 2-reductase (EC 1.1.1.169), encoded by WP_092468362.1.
- H2O + Nicotinamide adenine dinucleotide -> AMP + 2 H+ + NMN in the cytosol. NAD diphosphatase (EC 3.6.1.9), encoded by WP_092467912.1.
- ATP + H+ + NMN -> Nicotinamide adenine dinucleotide + Diphosphate in the cytosol. Nicotinamide-nucleotide adenylyltransferase (EC 2.7.7.18), encoded by WP_092471875.1.
- ATP + Nicotinamide adenine dinucleotide -> ADP + H+ + Nicotinamide adenine dinucleotide phosphate in the cytosol. NAD kinase (EC 2.7.1.23), encoded by WP_092467615.1.
- ATP + Deamino-NAD+ + Ammonium -> AMP + H+ + Nicotinamide adenine dinucleotide + Diphosphate in the cytosol. NAD synthase (nh3) (EC 6.3.1.5), encoded by WP_092470971.1.
- H2O + Nicotinamide -> Nicotinate + Ammonium in the cytosol. Nicotinamidase (EC 3.5.1.19), encoded by WP_092471993.1 or WP_092473339.1.
- O-Succinylbenzoyl-CoA -> Coenzyme A + 1,4-Dihydroxy-2-naphthoate in the cytosol. Naphthoate synthase (EC 4.1.3.36), encoded by WP_092471960.1.
- ATP + H+ + Octanoate (n-C8:0) -> AMP + Octanoate (protein bound) + Diphosphate in the cytosol. Octanoate non-lipoylated apo domain ligase, encoded by WP_092474107.1.
- S-Adenosyl-L-methionine + Nicotinamide adenine dinucleotide phosphate - reduced + L-Tyrosine -> P-Cresol + 5'-Deoxyadenosine + Dehydroglycine + H+ + L-Methionine + Nicotinamide adenine dinucleotide phosphate in the cytosol. Tyrosine lyase (EC 4.1.99.19), encoded by WP_092470448.1.
- 4-Hydroxy-L-threonine + ATP -> ADP + H+ + O-Phospho-4-hydroxy-L-threonine in the cytosol. 4-Hydroxy-L-threonine kinase (EC 2.7.1), no gene assigned.
- H2O + O-Phospho-4-hydroxy-L-threonine -> 4-Hydroxy-L-threonine + Phosphate in the cytosol. 4-Hydroxy-L-threonine synthase (EC 4.2.3.1), encoded by WP_092468179.1.
- D-Alanine + Pyridoxal 5'-phosphate -> Pyridoxamine 5'-phosphate + Pyruvate in the cytosol. D-alanine transaminase, no gene assigned.
- H2O + O2 + Pyridoxamine 5'-phosphate -> Hydrogen peroxide + Ammonium + Pyridoxal 5'-phosphate in the cytosol. Pyridoxamine 5'-phosphate oxidase (EC 1.4.3.5), encoded by WP_092468234.1.

Genes: WP_092471385.1, WP_092468179.1, WP_092468428.1, WP_092473947.1, WP_092475643.1, WP_092469889.1, WP_092474512.1, WP_092473852.1, WP_092470492.1, WP_092473363.1, WP_092470267.1, WP_092472093.1, WP_092469315.1, WP_092475040.1, WP_092475670.1, WP_092471761.1, WP_092472485.1, WP_092472591.1, WP_092468337.1, WP_092473660.1, WP_092473662.1, WP_092473638.1, WP_092470167.1, WP_092471465.1, WP_092471822.1, WP_092472675.1, WP_092472304.1, WP_092472738.1, WP_092467607.1, WP_092468394.1, WP_092468546.1, WP_092469832.1, WP_092474471.1, WP_092468127.1, WP_092475621.1, WP_092468362.1, WP_092470876.1, WP_092467611.1, WP_092470853.1, WP_092470004.1, WP_092468347.1, WP_092471678.1, WP_092475851.1, WP_092468333.1, WP_092472501.1, WP_092471600.1, WP_092470587.1, WP_092475211.1, WP_092468335.1, WP_092469413.1, WP_092472677.1, WP_092471388.1, WP_092475887.1, WP_092475884.1, WP_092475933.1, WP_092474107.1, WP_092471956.1, WP_092470873.1, WP_092472439.1, WP_092472438.1, WP_092473666.1, WP_092473359.1, WP_092475031.1, WP_092473658.1, WP_092475872.1, WP_092467912.1, WP_092467615.1, WP_092470971.1, WP_092471875.1, WP_092471993.1, WP_092473339.1, WP_092472092.1, WP_092473467.1, WP_092471960.1, WP_092468253.1, WP_092473361.1, WP_092473369.1, WP_092468339.1, WP_092470100.1, WP_092472152.1, WP_092470283.1, WP_092468234.1, WP_092472091.1, WP_092470169.1, WP_092470165.1, WP_092468331.1, WP_092470446.1, WP_092470448.1, WP_092471628.1, WP_092471389.1, WP_092469415.1, WP_092470452.1, WP_092470882.1, WP_092472523.1, WP_092468440.1